Pathway: Viral life cycle - HIV-1 - Streptococcus ruminicola
KEGG pathway srum03250
Organism: Streptococcus ruminicola (Prokaryotes > Bacteria > Bacilli > Streptococcus)
Derived from the reference map by orthology, which does not show that the pathway is active here.
Class: Genetic Information Processing > Information processing in viruses

Genes
- GPZ88_01995: peptidylprolyl isomerase [K03767; EC 5.2.1.8]
